cokagem C.okamuranus carotenoid curated: indole-3-acetate biosynthesis II
Organism: Cladosiphon okamuranus
5 reactions and 10 genes.

1. tryptophan decarboxylase
   H+ + L-tryptophan → CO2 + tryptamine  (cytosol)
   Genes: (g3391.t1) or (g8179.t1)

2. 3-Indoleacetonitrile aminohydrolase
   (indole-3-yl)acetonitrile + 2 H2O → (indol-3-yl)acetate + ammonium  (cytosol)
   Genes: (g8297.t1) or (g8297.t2) or (g7032.t1)

3. amidase
   H2O + (indol-3-yl)acetamide → (indol-3-yl)acetate + ammonium  (cytosol)
   Genes: (g4180.t1) or (g9205.t1) or (g4439.t1)

4. L-tryptophan:2-oxoglutarate aminotransferase
   L-tryptophan + 2-oxoglutarate ⇌ (indol-3-yl)pyruvate + L-glutamate  (cytosol)
   Genes: g11537.t1

5. indole-3-pyruvate monooxygenase
   NADPH + oxygen + (indol-3-yl)pyruvate + H+ → H2O + CO2 + NADP+ + (indol-3-yl)acetate  (cytosol)
   Genes: g5023.t1

Genes: g3391.t1, g8179.t1, g8297.t1, g8297.t2, g7032.t1, g5023.t1, g4180.t1, g9205.t1, g4439.t1, g11537.t1